# beta-Lactam resistance - Meyerozyma guilliermondii
KEGG pathway pgu01501
Organism: Meyerozyma guilliermondii (Eukaryotes > Fungi > Ascomycetes > Pichiomycetes)
The steps and any description are KEGG's general ones. This genome's genes are matched to them by orthology.
Class: Human Diseases > Drug resistance: antimicrobial

[Genes]
- PGUG_01241: hypothetical protein [K01207; EC 3.2.1.52]
